Target: SLC38A2
Organism: Homo sapiens
Evidence: text mining, prediction, high-throughput screens or automatic expansion of pathway diagrams; not curated as such by hand
Identifier: Q96QD8
Protein name: Sodium-coupled neutral amino acid symporter 2

Text-mined or predicted regulation:
1. DNMT1 (DNA (cytosine-5)-methyltransferase 1) induces transcription of SLC38A2 [ExTRI; PMID 21386061]
2. Transcription factors without a cited paper, each regulates transcription of SLC38A2: ARID2, ATF2, BCL11A, BHLHE40, CEBPD, CREB3L1, E2F6, E2F7, ETV4, HBP1, IRF2, JUND, MYBL2, NEUROD1, NFATC1, NFIC, NR1H2, NR2F6, SMAD5, SOX13, SOX6, SOX9, SRF, ZBED1, ZBTB33, ZHX1, ZNF175 [ReMap, DoRothEA confidence D]; CEBPA, CTCF, E2F4, EGR1, EPAS1, FOS, FOXP1, GATA2, GATA3, HNF4A, MITF, RUNX1, STAT1, TAL1, TFAP2C [PAZAR, DoRothEA confidence D]; E2F1, ETS1 [PAZAR, ReMap, DoRothEA confidence B]; SMARCA4, TAF1 [ENCODE-proximal]